Organism: Desulfobacter postgatei 2ac9. Proteins placed by automatic annotation (unreviewed entries).

Sub-pathway: glycine from L-serine
Step 1 of 1: glycine hydroxymethyltransferase (EC 2.1.2.1). Genes: glyA (DespoDRAFT_02874, I5B5C9)
  (6R)-5,10-methylene-5,6,7,8-tetrahydrofolate + glycine + H2O = (6S)-5,6,7,8-tetrahydrofolate + L-serine [RHEA:15481]

Pathway: glycine biosynthesis (amino-acid biosynthesis) in Desulfobacter postgatei 2ac9.
